Folate biosynthesis in Luminiphilus syltensis NOR5 1B
Subsystem of EMBL GEMs Luminiphilus syltensis NOR5 1B, a genome-scale metabolic model of Luminiphilus syltensis NOR5 1B. It holds 3 reactions and 2 genes.
The model file names no subsystems; reactions are grouped by the subsystem or pathway that their identifiers have in BiGG, VMH, KEGG or MetaCyc, so a group may be only a fragment of its pathway.

1. Dihydroneopterin aldolase (DHNPA_1)
   Dihydroneopterin → Glycolaldehyde + 2 Amino 4 hydroxy 6 hydroxymethyl 7 8 dihydropteridine  (cytosol)

2. Dihydropteroate synthase (DHPS)
   4-Aminobenzoate + 2 Amino 4 hydroxy 6 hydroxymethyl 7 8 dihydropteridine → Dihydropteroate + H2O  (cytosol)
   Genes: WP_040481609.1

3. PABB, EC 2.6.1.85
   Chorismate + Ammonium → 4-amino-4-deoxychorismate + H2O  (cytosol)
   Genes: WP_081443969.1